A KEGG organism pathway
Organism: Hipposideros armiger (great roundleaf bat) (Eukaryotes > Animals > Mammals > Chiroptera)
Projected from a reference pathway through KEGG orthologs, so not all of it need apply to this organism.

Interactions and regulation (reference wiring, genes placed by orthology)
* Key: -> activation, -| inhibition, => induced expression, =| repressed expression, --- binding, -+- dissociation, ..> indirect effect, -/- lost interaction, ... state change.
* CD80/CD86 -> CD28; CTLA4
* VEGFA -> FLT1/109390085 [FLT1]
* ANGPT1 --- TEK
* 109373047 [MHC2] group (109373047 [MHC2], 109373106 [MHC2], 109373108 [MHC2], 109373109 [MHC2], 109376891 [MHC2], 109376893 [MHC2], 109376897 [MHC2], 109376898 [MHC2], 109377860 [MHC2], 109377861 [MHC2], 109377862 [MHC2], 109377863 [MHC2], 109377864 [MHC2], 109378145 [MHC2], 109378434 [MHC2], 109378436 [MHC2], 109378577 [MHC2], 109392411 [MHC2], 109392415 [MHC2]) -> 109378262 [TRBV]
* ITGAL/ITGB2 --- ICAM1
* TLR2/TLR4 -> JUN/FOS/109371257 [JUN] (indirect effect)
* TNFSF11 -> TNFRSF11A

Genes
* CTSL (109371525): cathepsin L1 [K01365; EC 3.4.22.15]
* 109376684: cathepsin L1 [K01365; EC 3.4.22.15]
* 109396721: cathepsin L1-like [K01365; EC 3.4.22.15]
* CTSK (109372279): cathepsin K [K01371; EC 3.4.22.38]
* 109376363: interstitial collagenase-like [K01388; EC 3.4.24.7]
* ATP6V1H (109374432): V-type proton ATPase subunit H [K02144]
* ATP6V1A (109387972): V-type proton ATPase catalytic subunit A [K02145; EC 7.1.2.2]
* ATP6V0D2 (109387584): V-type proton ATPase subunit d 2 [K02146]
* ATP6V0D1 (109389861): V-type proton ATPase subunit d 1 isoform X1 [K02146]
* ATP6V1B2 (109382402): V-type H+-transporting ATPase subunit B [K02147]
* ATP6V1B1 (109385374): V-type H+-transporting ATPase subunit B [K02147]
* ATP6V1C1 (109374760): V-type H+-transporting ATPase subunit C [K02148]
* ATP6V1C2 (109386661): V-type H+-transporting ATPase subunit C [K02148]
* ATP6V1D (109382062): V-type H+-transporting ATPase subunit D [K02149]
* ATP6V1E1 (109374955): V-type H+-transporting ATPase subunit E [K02150]
* ATP6V1E2 (109389902): V-type H+-transporting ATPase subunit E [K02150]
* ATP6V1F (109384632): V-type H+-transporting ATPase subunit F [K02151]
* ATP6V1G2 (109373085): V-type H+-transporting ATPase subunit G [K02152]
* ATP6V1G1 (109377163): V-type H+-transporting ATPase subunit G [K02152]
* ATP6V1G3 (109380450): V-type H+-transporting ATPase subunit G [K02152]
* 109394006: V-type H+-transporting ATPase subunit G [K02152]
* ATP6V0E1 (109379359): V-type H+-transporting ATPase subunit e [K02153]
* ATP6V0E2 (109389664): V-type H+-transporting ATPase subunit e [K02153]
* ATP6V0A2 (109386107): V-type proton ATPase 116 kDa subunit a [K02154]
* 109388515: V-type proton ATPase 116 kDa subunit a-like [K02154]
* TCIRG1 (109389291): V-type proton ATPase 116 kDa subunit a isoform X1 [K02154]
* ATP6V0A1 (109395731): V-type proton ATPase 116 kDa subunit a [K02154]
* ATP6V0C (109385920): V-type proton ATPase 16 kDa proteolipid subunit [K02155]
* TNF (109373073): tumor necrosis factor isoform X1 [K03156]
* LTB (109373072): lymphotoxin-beta isoform X1 [K03157]
* ATP6V0B (109383428): V-type proton ATPase 21 kDa proteolipid subunit isoform X1 [K03661]
* ATP6AP1 (109377345): V-type proton ATPase subunit S1 [K03662]
* FOS (109381526): proto-oncogene c-Fos [K04379]
* IL1A (109393526): interleukin-1 alpha [K04383]
* JUN (109371251): transcription factor AP-1 [K04448]
* 109371257: transcription factor AP-1 [K04448]
* IL1B (109393524): interleukin-1 beta isoform X1 [K04519]
* IFNG (109381671): interferon gamma [K04687]
* 109390085: vascular endothelial growth factor receptor kdr-like [K05096; EC 2.7.10.1]
* FLT1 (109395227): vascular endothelial growth factor receptor 1 isoform X1 [K05096; EC 2.7.10.1]
* TEK (109388180): angiopoietin-1 receptor isoform X1 [K05121; EC 2.7.10.1]
* TNFRSF11A (109390774): tumor necrosis factor receptor superfamily member 11A [K05147]
* PTH (109388263): parathyroid hormone [K05261]
* IL6 (109387871): interleukin-6 [K05405]
* 109379755: regakine-1-like [K05408]
* 109379758: C-C motif chemokine 3-like [K05408]
* CD80 (109388468): T-lymphocyte activation antigen CD80 [K05412]
* CD86 (109386841): T-lymphocyte activation antigen CD86 isoform X1 [K05413]
* IL11 (109373784): interleukin-11 isoform X1 [K05417]
* IL23A (109396832): interleukin-23 subunit alpha [K05426]
* CSF2 (109382590): granulocyte-macrophage colony-stimulating factor [K05427]
* VEGFA (109382864): vascular endothelial growth factor A [K05448]
* CSF1 (109371584): macrophage colony-stimulating factor 1 isoform X1 [K05453]
* ANGPT1 (109375006): angiopoietin-1 isoform X1 [K05465]
* TNFSF11 (109386844): tumor necrosis factor ligand superfamily member 11 [K05473]
* TNFSF13 (109394629): tumor necrosis factor ligand superfamily member 13 isoform X1 [K05475]
* TNFSF13B (109393334): tumor necrosis factor ligand superfamily member 13B isoform X1 [K05476]
* IL18 (109388707): interleukin-18 [K05482]
* IL17A (109391301): interleukin 17A [K05489]
* 109371834: C-X-C motif chemokine 1/2/3 [K05505]
* 109371836: C-X-C motif chemokine 1/2/3 [K05505]
* 109394813: C-X-C motif chemokine 1/2/3 [K05505]
* CXCL6 (109394816): C-X-C motif chemokine 5/6 [K05506]
* ITGAL (109374220): integrin alpha-L isoform X1 [K05718]
* ITGB2 (109372101): integrin beta-2 [K06464]
* CD28 (109393950): CD28 antigen [K06470]
* ICAM1 (109391654): intercellular adhesion molecule 1 [K06490]
* CTLA4 (109393953): cytotoxic T-lymphocyte-associated protein 4 [K06538]
* 109373047: MHC class II antigen [K06752]
* 109373106: MHC class II antigen [K06752]
* 109373108: MHC class II antigen [K06752]
* 109373109: MHC class II antigen [K06752]
* 109376891: MHC class II antigen [K06752]
* 109376893: MHC class II antigen [K06752]
* 109376897: MHC class II antigen [K06752]
* 109376898: MHC class II antigen [K06752]
* 109377860: MHC class II antigen [K06752]
* 109377861: MHC class II antigen [K06752]
* 109377862: MHC class II antigen [K06752]
* 109377863: MHC class II antigen [K06752]
* 109377864: MHC class II antigen [K06752]
* 109378145: MHC class II antigen [K06752]
* 109378434: MHC class II antigen [K06752]
* 109378436: MHC class II antigen [K06752]
* 109378577: MHC class II antigen [K06752]
* 109392411: MHC class II antigen [K06752]
* 109392415: MHC class II antigen [K06752]
* CXCL8 (109394819): interleukin-8 [K10030]
* CXCL12 (109395869): stromal cell-derived factor 1 isoform X1 [K10031]
* TLR2 (109382017): toll-like receptor 2 [K10159]
* TLR4 (109385740): toll-like receptor 4 [K10160]
* 109378262: T-cell receptor beta chain V region [K10785]
* CCL5 (109373168): C-C motif chemokine 5 [K12499]
* TGFB1 (109376590): transforming growth factor beta-1 [K13375]
* TGFB2 (109381205): transforming growth factor beta-2 isoform X1 [K13376]
* TGFB3 (109381619): transforming growth factor beta-3 isoform X1 [K13377]
* ACP5 (109391586): tartrate-resistant acid phosphatase type 5 [K14379; EC 3.1.3.2]
* CCL20 (109390508): C-C motif chemokine 20 isoform X1 [K14625]

This pathway is Rheumatoid arthritis - Hipposideros armiger (great roundleaf bat).
KEGG pathway hai05323
Class: Human Diseases > Immune disease
